A KEGG organism pathway
Organism: Ascidia mentula (solitary sea squirt)
The steps and any description are KEGG's general ones. This genome's genes are matched to them by orthology.
Only part of this genome's gene assignments is listed here.

Reactions
  D-Ribose 5-phosphate + D-Glyceraldehyde 3-phosphate + L-Glutamine => Pyridoxal phosphate. D-Ribose 5-phosphate + D-Glyceraldehyde 3-phosphate + L-Glutamine <=> Pyridoxal phosphate + L-Glutamate + 3 H2O + Orthophosphate (R10089, EC 4.3.3.6). Catalysed by pyridoxal 5'-phosphate synthase pdxS subunit: LOC145894844 (145894844).

The pathway described above: Vitamin B6 metabolism - Ascidia mentula (solitary sea squirt)
KEGG pathway amen00750
Class: Metabolism > Metabolism of cofactors and vitamins
